iYLI647 (YeastsModels): Threonine and Lysine Metabolism
Organism: Yarrowia lipolytica CLIB122
19 reactions and 16 genes.

1. 4 Hydroxy L threonine synthase, EC 4.2.3, 4.2.3.1
   H2O + O Phospho 4 hydroxy L threonine -> Phosphate + 4 Hydroxy L threonine  (cytoplasm)
   Genes: YALI0F23221g

2. Lysyl tRNA synthetase mitochondrial, EC 6.1.1.6
   ATP + L_Lysine + tRNA Lys -> AMP + Diphosphate + L Lysine tRNA Lys  (mitochondrion)
   Genes: YALI0F16291g and YALI0D23639g

3. 2 aminoadipate transaminase, EC 2.6.1.39
   L_Glutamate + 2_Oxoadipate <-> L 2 Aminoadipate + 2_Oxoglutarate  (cytoplasm)

4. L aminoadipate semialdehyde dehydrogenase NADPH, EC 1.2.1.95, 1.2.1.
   H + Nicotinamide adenine dinucleotide phosphate reduced + ATP + L 2 Aminoadipate -> Nicotinamide adenine dinucleotide phosphate + L 2 Aminoadipate 6 semialdehyde + AMP + Diphosphate  (cytoplasm)
   Genes: YALI0E06457g

5. saccharopine dehydrogenase NADP L glutamate forming, EC 1.5.1.10, 1.5.1.9
   H + Nicotinamide adenine dinucleotide phosphate reduced + L 2 Aminoadipate 6 semialdehyde + L_Glutamate <-> H2O + Nicotinamide adenine dinucleotide phosphate + L_Saccharopine  (cytoplasm)
   Genes: YALI0D22891g

6. saccharopine dehydrogenase NAD L lysine forming, EC 1.5.1.7
   H2O + Nicotinamide adenine dinucleotide + L_Saccharopine <-> H + Nicotinamide adenine dinucleotide reduced + 2_Oxoglutarate + L_Lysine  (cytoplasm)
   Genes: YALI0B15444g

7. Lysyl tRNA synthetase, EC 6.1.1.6
   ATP + L_Lysine + tRNA Lys -> AMP + Diphosphate + L Lysine tRNA Lys  (cytoplasm)
   Genes: YALI0F16291g and YALI0D23639g

8. L aminoadipate semialdehyde dehydrogenase NADH, EC 1.2.1.31
   H + ATP + Nicotinamide adenine dinucleotide reduced + L 2 Aminoadipate -> Nicotinamide adenine dinucleotide + L 2 Aminoadipate 6 semialdehyde + AMP + Diphosphate  (cytoplasm)
   Genes: YALI0E06457g

9. 2 methylcitrate dehydratase mitochondrial
   2 Hydroxybutane 1 2 4 tricarboxylate <-> H2O + But 1 ene 1 2 4 tricarboxylate  (mitochondrion)
   Genes: YALI0F02497g

10. homoacontinate hydratase mitochondrial, EC 4.2.1.114, 4.2.1.36
   H2O + But 1 ene 1 2 4 tricarboxylate <-> Homoisocitrate  (mitochondrion)
   Genes: YALI0E02728g

11. homoisocitrate dehydrogenase, EC 1.1.1.155, 1.1.1.286, 1.1.1.87
   Nicotinamide adenine dinucleotide + Homoisocitrate <-> H + Nicotinamide adenine dinucleotide reduced + Oxaloglutarate  (mitochondrion)
   Genes: YALI0D10593g

12. non enzymatic reaction, EC 1.1.1.286, 1.1.1.87
   H + Oxaloglutarate <-> CO2 + 2_Oxoadipate  (mitochondrion)

13. L threonine deaminase mitochondrial, EC 4.3.1.19
   L_Threonine -> Ammonium + 2_Oxobutanoate  (mitochondrion)
   Genes: YALI0D02497g

14. threonine synthase, EC 4.2.3.1
   H2O + O Phospho L homoserine -> Phosphate + L_Threonine  (cytoplasm)
   Genes: YALI0F23221g

15. Threonine aldolase, EC 4.1.2.48, 4.1.2.5
   L_Threonine -> Glycine + Acetaldehyde  (cytoplasm)
   Genes: YALI0A21417g

16. L threonine deaminase, EC 4.3.1.19
   L_Threonine -> Ammonium + 2_Oxobutanoate  (cytoplasm)
   Genes: (YALI0E10307g) or (YALI0B19360g)

17. Threonyl tRNA synthetase, EC 6.1.1.3
   ATP + L_Threonine + tRNA Thr -> AMP + Diphosphate + L Threonyl tRNA Thr  (cytoplasm)
   Genes: YALI0F11231g

18. threonyl tRNA synthetase mitochondrial, EC 6.1.1.3
   ATP + L_Threonine + tRNA Thr -> AMP + Diphosphate + L Threonyl tRNA Thr  (mitochondrion)
   Genes: YALI0A09427g

19. oxoglutarate dehydrogenase YL
   Nicotinamide adenine dinucleotide + Coenzyme_A + 2_Oxoadipate <-> H + CO2 + Nicotinamide adenine dinucleotide reduced + glutaryl_CoA  (cytoplasm)
   Genes: YALI0E33517g

Genes: YALI0F23221g, YALI0E06457g, YALI0F16291g, YALI0D23639g, YALI0E02728g, YALI0D10593g, YALI0F02497g, YALI0D22891g, YALI0B15444g, YALI0D02497g, YALI0A21417g, YALI0E10307g, YALI0B19360g, YALI0F11231g, YALI0A09427g, YALI0E33517g